2583452.3 (emmamglass/ProbioticsAndWomensHealth): Glycolysis / Gluconeogenesis
Organism: Amedibacterium intestinale
27 reactions and 52 genes.
The model file names no subsystems; reactions are grouped by the subsystem or pathway that their identifiers have in BiGG, VMH, KEGG or MetaCyc, so a group may be only a fragment of its pathway.
Gene identifiers with a prefix, such as aarg:Aargi30884_27360, appear to be sequence matches in KEGG and can belong to other species.

- L-Lactate + NAD <=> Pyruvate + NADH + H+ in the cytosol. (S)-Lactate:NAD+ oxidoreductase (EC 1.1.1.27), encoded by aarg:Aargi30884_27360.
- ADP + Phosphoenolpyruvate + H+ <=> ATP + Pyruvate in the cytosol. ATP:pyruvate 2-O-phosphotransferase (EC 2.7.1.40), encoded by absi:A9CBEGH2_04070.
- CoA + Pyruvate + 2 Oxidizedferredoxin <=> CO2 + Acetyl-CoA + H+ + 2 Reducedferredoxin in the cytosol. pyruvate synthase (EC 1.2.7.-, 1.2.7.1), encoded by aarg:Aargi30884_10820.
- Glucose-1-phosphate + H2O => Phosphate + ALPHA-D-GLUCOSE in the cytosol. Alpha-D-Glucose-1-Phosphate Phosphohydrolase (EC 3.1.3.10), encoded by csr:Cspa_c22530.
- ALPHA-D-GLUCOSE + ATP <=> ADP + 6-O-phosphonato-alpha-D-glucopyranose + H+ in the cytosol. ATP:alpha-D-glucose 6-phosphotransferase (EC 2.7.1.1, 2.7.1.2), encoded by bub:BW23_781 or mali:EYF70_03700 or absi:A9CBEGH2_18310 or cbe:Cbei_4565 or aarg:Aargi30884_22680 or myl:C3E77_01360 or absi:A9CBEGH2_15880 or absi:A9CBEGH2_12930.
- 6-O-phosphonato-alpha-D-glucopyranose <=> 6-O-phosphonato-beta-D-fructofuranose in the cytosol. RXN-6182 (EC 5.3.1.9), encoded by absi:A9CBEGH2_02380 or eri:EEI45_01100 or absi:A9CBEGH2_12700.
- ATP + 6-O-phosphonato-beta-D-fructofuranose <=> ADP + H+ + 1,6-di-O-phosphonato-beta-D-fructofuranose in the cytosol. 6-phosphofructokinase (EC 2.7.1.11), encoded by aarg:Aargi30884_02960.
- 1,6-di-O-phosphonato-beta-D-fructofuranose <=> Glycerone-phosphate + Glyceraldehyde3-phosphate in the cytosol. 1,6-Diphosphofructose aldolase (EC 4.1.2.13), encoded by aarg:Aargi30884_23850 or aarg:Aargi30884_22740 or aarg:Aargi30884_22730.
- Glyceraldehyde3-phosphate <=> Glycerone-phosphate in the cytosol. Triosephosphate Isomerase (EC 5.3.1.1), encoded by aarg:Aargi30884_26600.
- NAD + Phosphate + Glyceraldehyde3-phosphate <=> 1,3-Bisphospho-D-glycerate + NADH + H+ in the cytosol. 3-phosphoglyceraldehyde dehydrogenase (EC 1.2.1.12, 1.2.1.59), encoded by aarg:Aargi30884_14200.
- ATP + 3-Phosphoglycerate <=> ADP + 1,3-Bisphospho-D-glycerate in the cytosol. 3-PGK (EC 2.7.2.3), encoded by absi:A9CBEGH2_23920.
- Protein N-pros-phosphohistidine + ALPHA-D-GLUCOSE <=> Protein histidine + 6-O-phosphonato-alpha-D-glucopyranose in the cytosol. Protein-N(pai)-phosphohistidine:sugar N(pai)-phosphotransferase (EC 2.7.1.69), encoded by absi:A9CBEGH2_20680 or absi:A9CBEGH2_20020.
- Ursin + Protein N-pros-phosphohistidine <=> Arbutin-6P + Protein histidine in the cytosol. Protein-N(pai)-phosphohistidine:sugar N(pai)-phosphotransferase (EC 2.7.1.69), encoded by cbei:LF65_00757 or absi:A9CBEGH2_20680 or absi:A9CBEGH2_20020.
- Arbutin-6P + H2O <=> Quinol + beta-D-Glucose 6-phosphate in the cytosol. Arbutin 6-phosphate glucohydrolase (EC 3.2.1.86), encoded by absi:A9CBEGH2_20050 or absi:A9CBEGH2_20690 or aarg:Aargi30884_17620 or absi:A9CBEGH2_15770 or absi:A9CBEGH2_19940 or absi:A9CBEGH2_15760 or absi:A9CBEGH2_15790 or aarg:Aargi30884_11290 or absi:A9CBEGH2_19410 or aarg:Aargi30884_08810 or absi:A9CBEGH2_15700 or tae:TepiRe1_0055 or absi:A9CBEGH2_15690 or aarg:Aargi30884_17880 or absi:A9CBEGH2_19890.
- Salicin-6P + H2O <=> Saligenin + beta-D-Glucose 6-phosphate in the cytosol. Salicin 6-phosphate glucohydrolase (EC 3.2.1.86), encoded by absi:A9CBEGH2_20050 or absi:A9CBEGH2_20690 or aarg:Aargi30884_17620 or absi:A9CBEGH2_15770 or absi:A9CBEGH2_19940 or absi:A9CBEGH2_15760 or absi:A9CBEGH2_15790 or aarg:Aargi30884_11290 or absi:A9CBEGH2_19410 or aarg:Aargi30884_08810 or absi:A9CBEGH2_15700 or tae:TepiRe1_0055 or absi:A9CBEGH2_15690 or aarg:Aargi30884_17880 or absi:A9CBEGH2_19890.
- ATP + beta-D-Glucose <=> ADP + H+ + beta-D-Glucose 6-phosphate in the cytosol. Glucokinase (EC 2.7.1.1, 2.7.1.2), encoded by bub:BW23_781 or mali:EYF70_03700 or absi:A9CBEGH2_18310 or cbe:Cbei_4565 or aarg:Aargi30884_22680 or myl:C3E77_01360 or absi:A9CBEGH2_15880 or absi:A9CBEGH2_12930.
- D-glucose-6-phosphate <=> beta-D-Glucose 6-phosphate in the cytosol. Glucose-6-Phosphate Isomerase (EC 5.1.3.15, 5.3.1.9), encoded by absi:A9CBEGH2_02380 or eri:EEI45_01100 or absi:A9CBEGH2_12700.
- beta-D-Glucose 6-phosphate <=> D-fructose-6-phosphate in the cytosol. Glucose-6-Phosphate Isomerase (EC 5.3.1.9), encoded by absi:A9CBEGH2_02380 or eri:EEI45_01100 or absi:A9CBEGH2_12700.
- Salicin + Protein N-pros-phosphohistidine <=> Salicin-6P + Protein histidine in the cytosol. Protein-N(pai)-phosphohistidine:sugar N(pai)-phosphotransferase (EC 2.7.1.69), encoded by cbei:LF65_00757 or absi:A9CBEGH2_20680 or absi:A9CBEGH2_20020.
- Glucose-1-phosphate <=> D-glucose-6-phosphate in the cytosol. Phosphoglucomutase (EC 5.4.2.2, 5.4.2.5), encoded by stur:STURON_00823 or absi:A9CBEGH2_24130 or sll:SLITO_v1c08020.
- 3-Phosphoglycerate <=> 2-Phospho-D-glycerate in the cytosol. 2-Phospho-D-glycerate 2,3-phosphomutase (EC 5.4.2.1, 5.4.2.11, 5.4.2.12), encoded by strs:SSAL8618_05235 or absi:A9CBEGH2_21450 or seqi:A6J79_07920.
- 2-Phospho-D-glycerate <=> H2O + Phosphoenolpyruvate in the cytosol. 14-3-2-protein (EC 4.2.1.11), encoded by aarg:Aargi30884_14090.
- Oxaloacetate + GTP <=> CO2 + GDP + Phosphoenolpyruvate in the cytosol. Gtp:Oxaloacetate Carboxy-Lyase (Adding Gtp;Phosphoenolpyruvate-Forming) (EC 4.1.1.32), encoded by tbm:BK010_04020.
- Ethanol + NAD <=> NADH + H+ + Acetaldehyde in the cytosol. ALCOHOL-DEHYDROG-RXN (EC 1.1.1.1, 1.1.1.71), encoded by absi:A9CBEGH2_11230.
- Acetaldehyde + H2O + NAD <=> NADH + Acetate + 2 H+ in the cytosol. Aldehyde Dehydrogenase, Putative (Aldh) (EC 1.2.1.3, 1.2.1.5), encoded by aarg:Aargi30884_10040 or absi:A9CBEGH2_11240.
- D-Glucose <=> beta-D-Glucose in the cytosol. Aldose 1-epimerase (EC 5.1.3.3), encoded by synp:Syn7502_02178.
- Oxaloacetate + ITP => IDP + CO2 + Phosphoenolpyruvate in the cytosol. Itp:Oxaloacetate Carboxy-Lyase (Adding Itp; Phosphoenolpyruvate-Forming) (EC 4.1.1.32), encoded by tbm:BK010_04020.

Genes: aarg:Aargi30884_27360, absi:A9CBEGH2_20050, absi:A9CBEGH2_20690, aarg:Aargi30884_17620, absi:A9CBEGH2_15770, absi:A9CBEGH2_19940, absi:A9CBEGH2_15760, absi:A9CBEGH2_15790, aarg:Aargi30884_11290, absi:A9CBEGH2_19410, aarg:Aargi30884_08810, absi:A9CBEGH2_15700, tae:TepiRe1_0055, absi:A9CBEGH2_15690, aarg:Aargi30884_17880, absi:A9CBEGH2_19890, bub:BW23_781, mali:EYF70_03700, absi:A9CBEGH2_18310, cbe:Cbei_4565, aarg:Aargi30884_22680, myl:C3E77_01360, absi:A9CBEGH2_15880, absi:A9CBEGH2_12930, csr:Cspa_c22530, absi:A9CBEGH2_04070, aarg:Aargi30884_14090, stur:STURON_00823, absi:A9CBEGH2_24130, sll:SLITO_v1c08020, strs:SSAL8618_05235, absi:A9CBEGH2_21450, seqi:A6J79_07920, aarg:Aargi30884_23850, aarg:Aargi30884_22740, aarg:Aargi30884_22730, aarg:Aargi30884_10040, absi:A9CBEGH2_11240, cbei:LF65_00757, absi:A9CBEGH2_20680, absi:A9CBEGH2_20020, absi:A9CBEGH2_11230, absi:A9CBEGH2_02380, eri:EEI45_01100, absi:A9CBEGH2_12700, synp:Syn7502_02178, aarg:Aargi30884_14200, aarg:Aargi30884_10820, tbm:BK010_04020, aarg:Aargi30884_02960, aarg:Aargi30884_26600, absi:A9CBEGH2_23920